A KEGG organism pathway
Organism: Acidovorax radicis (Prokaryotes > Bacteria > Betaproteobacteria > Acidovorax)
Projected from a reference pathway through KEGG orthologs, so not all of it need apply to this organism.

Reactions:
  L-Tryptophan => L-Formylkynurenine. L-Tryptophan + Oxygen <=> L-Formylkynurenine (R00678, EC 1.13.11.11). Catalysed by tryptophan 2,3-dioxygenase: kynA (KI609_17430).
  L-Formylkynurenine => L-Kynurenine. L-Formylkynurenine + H2O <=> Formate + L-Kynurenine (R01959, EC 3.5.1.9). Catalysed by arylformamidase: kynB (KI609_17420).
  3-Hydroxy-L-kynurenine => 3-Hydroxyanthranilate. 3-Hydroxy-L-kynurenine + H2O <=> 3-Hydroxyanthranilate + L-Alanine (R02668, EC 3.7.1.3). Catalysed by kynureninase: kynU (KI609_17425).
  3-Hydroxyanthranilate => Cinnavalininate. 2 3-Hydroxyanthranilate + 4 Oxygen <=> Cinnavalininate + 2 Superoxide + 2 Hydrogen peroxide + 2 H+ (R02670, EC 1.11.1.21, 1.11.1.6). Catalysed by catalase: KI609_06720; catalase-peroxidase: katG (KI609_13120).
  Indole-3-acetaldehyde => Indole-3-acetate. Indole-3-acetaldehyde + NAD+ + H2O <=> Indole-3-acetate + NADH + H+ (R02678, EC 1.2.1.3). Catalysed by aldehyde dehydrogenase (NAD+): KI609_14265.
  (Indol-3-yl)acetamide => Indole-3-acetate. (Indol-3-yl)acetamide + H2O <=> Indole-3-acetate + Ammonia (R03096, EC 3.5.1.4). Catalysed by amidase: KI609_12715.
  L-Formylkynurenine => Formylanthranilate. L-Formylkynurenine + H2O <=> Formylanthranilate + L-Alanine (R03936, EC 3.7.1.3). Catalysed by kynureninase: kynU.
  Formylanthranilate => Anthranilate. Formylanthranilate + H2O <=> Formate + Anthranilate (R00988, EC 3.5.1.9). Catalysed by arylformamidase: kynB.
  L-Kynurenine => Anthranilate. L-Kynurenine + H2O <=> Anthranilate + L-Alanine (R00987, EC 3.7.1.3). Catalysed by kynureninase: kynU.
  2-Oxoadipate => Glutaryl-CoA. 2-Oxoadipate + CoA + NAD+ <=> Glutaryl-CoA + CO2 + NADH + H+ (R01933, EC 1.2.1.-). Catalysed by dihydrolipoyl dehydrogenase: lpdA (KI609_11330), lpdA (KI609_12520), KI609_12700; 2-oxoglutarate dehydrogenase E2 component (dihydrolipoamide succinyltransferase): odhB (KI609_11325).
  Glutaryl-CoA => Crotonoyl-CoA. Glutaryl-CoA + Electron-transferring flavoprotein <=> Crotonoyl-CoA + Reduced electron-transferring flavoprotein + CO2 (R02488, EC 1.3.8.6). Catalysed by glutaryl-CoA dehydrogenase: KI609_17175.
  Crotonoyl-CoA => (S)-3-Hydroxybutanoyl-CoA. (S)-3-Hydroxybutanoyl-CoA <=> Crotonoyl-CoA + H2O (R03026, EC 4.2.1.17). Catalysed by enoyl-CoA hydratase: KI609_04465.
  Acetoacetyl-CoA => Acetyl-CoA. 2 Acetyl-CoA <=> CoA + Acetoacetyl-CoA (R00238, EC 2.3.1.9). Catalysed by acetyl-CoA C-acetyltransferase: KI609_00875, KI609_03560, KI609_11680, KI609_13265, KI609_19795.
  5-Hydroxy-N-formylkynurenine => 5-Hydroxykynurenine. 5-Hydroxy-N-formylkynurenine + H2O <=> 5-Hydroxykynurenine + Formate (R04911, EC 3.5.1.9). Catalysed by arylformamidase: kynB.
  5-Hydroxyindoleacetaldehyde => 5-Hydroxyindoleacetate. 5-Hydroxyindoleacetaldehyde + NAD+ + H2O <=> 5-Hydroxyindoleacetate + H+ + NADH (R04903, EC 1.2.1.3). Catalysed by aldehyde dehydrogenase (NAD+): KI609_14265.

The pathway described above: Tryptophan metabolism - Acidovorax radicis
KEGG pathway arad00380
Class: Metabolism > Amino acid metabolism
